Histidine metabolism - Kluyveromyces marxianus
KEGG pathway kmx00340
Organism: Kluyveromyces marxianus (Eukaryotes > Fungi > Ascomycetes > Saccharomycetes)
The steps and any description are KEGG's general ones. This genome's genes are matched to them by orthology.
Class: Metabolism > Amino acid metabolism

## Histidine biosynthesis, PRPP => histidine (module M00026, complete in this genome)
(1) 5-Phospho-alpha-D-ribose 1-diphosphate <=> 1-(5-Phospho-D-ribosyl)-ATP. 1-(5-Phospho-D-ribosyl)-ATP + Diphosphate <=> ATP + 5-Phospho-alpha-D-ribose 1-diphosphate (R01071, EC 2.4.2.17). Catalysed by ATP phosphoribosyltransferase: HIS1 (KLMA_40338).
(2) 1-(5-Phospho-D-ribosyl)-ATP => Phosphoribosyl-AMP. 1-(5-Phospho-D-ribosyl)-ATP + H2O <=> Phosphoribosyl-AMP + Diphosphate (R04035, EC 3.6.1.31). Catalysed by phosphoribosyl-ATP pyrophosphohydrolase / phosphoribosyl-AMP cyclohydrolase / histidinol dehydrogenase: HIS4 (KLMA_10065).
(3) Phosphoribosyl-AMP => 5-(5-Phospho-D-ribosylaminoformimino)-1-(5-phosphoribosyl)-imidazole-4-carboxamide. Phosphoribosyl-AMP + H2O <=> 5-(5-Phospho-D-ribosylaminoformimino)-1-(5-phosphoribosyl)-imidazole-4-carboxamide (R04037, EC 3.5.4.19). Catalysed by phosphoribosyl-ATP pyrophosphohydrolase / phosphoribosyl-AMP cyclohydrolase / histidinol dehydrogenase: HIS4.
(4) 5-(5-Phospho-D-ribosylaminoformimino)-1-(5-phosphoribosyl)-imidazole-4-carboxamide <=> N-(5'-Phospho-D-1'-ribulosylformimino)-5-amino-1-(5''-phospho-D-ribosyl)-4-imidazolecarboxamide (R04640, EC 5.3.1.16). Catalysed by phosphoribosylformimino-5-aminoimidazole carboxamide ribotide isomerase: HIS6 (KLMA_50477).
(5) N-(5'-Phospho-D-1'-ribulosylformimino)-5-amino-1-(5''-phospho-D-ribosyl)-4-imidazolecarboxamide => D-erythro-1-(Imidazol-4-yl)glycerol 3-phosphate. N-(5'-Phospho-D-1'-ribulosylformimino)-5-amino-1-(5''-phospho-D-ribosyl)-4-imidazolecarboxamide + L-Glutamine <=> D-erythro-1-(Imidazol-4-yl)glycerol 3-phosphate + 1-(5'-Phosphoribosyl)-5-amino-4-imidazolecarboxamide + L-Glutamate (R04558, EC 4.3.2.10). Catalysed by imidazole glycerol-phosphate synthase: HIS7 (KLMA_20413).
(6) D-erythro-1-(Imidazol-4-yl)glycerol 3-phosphate => 3-(Imidazol-4-yl)-2-oxopropyl phosphate. D-erythro-1-(Imidazol-4-yl)glycerol 3-phosphate <=> 3-(Imidazol-4-yl)-2-oxopropyl phosphate + H2O (R03457, EC 4.2.1.19). Catalysed by imidazoleglycerol-phosphate dehydratase: HIS3 (KLMA_50038).
(7) 3-(Imidazol-4-yl)-2-oxopropyl phosphate <=> L-Histidinol phosphate. L-Histidinol phosphate + 2-Oxoglutarate <=> 3-(Imidazol-4-yl)-2-oxopropyl phosphate + L-Glutamate (R03243, EC 2.6.1.9). Catalysed by histidinol-phosphate aminotransferase: HIS5 (KLMA_80165).
(8) L-Histidinol phosphate => L-Histidinol. L-Histidinol phosphate + H2O <=> L-Histidinol + Orthophosphate (R03013, EC 3.1.3.15). Catalysed by histidinol-phosphatase (PHP family): HIS2 (KLMA_10436).
(9) L-Histidinol => L-Histidinal. L-Histidinol + NAD+ <=> L-Histidinal + NADH + H+ (R03012, EC 1.1.1.23). Catalysed by phosphoribosyl-ATP pyrophosphohydrolase / phosphoribosyl-AMP cyclohydrolase / histidinol dehydrogenase: HIS4.
(10) L-Histidinal => L-Histidine. L-Histidinal + H2O + NAD+ <=> L-Histidine + NADH + H+ (R01163, EC 1.1.1.23). Catalysed by phosphoribosyl-ATP pyrophosphohydrolase / phosphoribosyl-AMP cyclohydrolase / histidinol dehydrogenase: HIS4.

## Further reactions
S-(Hercyn-2-yl)-L-cysteine S-oxide => Ergothioneine. S-(Hercyn-2-yl)-L-cysteine S-oxide + Reduced acceptor <=> Ergothioneine + Pyruvate + Ammonia + Acceptor (R11023, EC 4.4.1.36). Catalysed by hercynylcysteine S-oxide lyase: KLMA_60222.
Imidazole-4-acetaldehyde => Imidazole-4-acetate. Imidazole-4-acetaldehyde + NAD+ + H2O <=> Imidazole-4-acetate + NADH + H+ (R04065, EC 1.2.1.3). Catalysed by aldehyde dehydrogenase (NAD+): ALD6 (KLMA_10742), aldA (KLMA_20672), ALD2 (KLMA_20673), HFD1 (KLMA_30107), ALD5 (KLMA_40404), ALD4 (KLMA_50012).
Carnosine => beta-Alanyl-N(pi)-methyl-L-histidine. S-Adenosyl-L-methionine + Carnosine <=> S-Adenosyl-L-homocysteine + beta-Alanyl-N(pi)-methyl-L-histidine (R02144, EC 2.1.1.22). Catalysed by carnosine N-methyltransferase: KLMA_80211.

## Modules complete in this genome
Histidine biosynthesis, PRPP => histidine (M00026)
